One subsystem of EMBL GEMs Pseudooctadecabacter jejudonensis CECT 8397, a genome-scale metabolic model of Pseudooctadecabacter jejudonensis CECT 8397: 7 reactions and 3 genes.
The model file names no subsystems; reactions are grouped by the subsystem or pathway that their identifiers have in BiGG, VMH, KEGG or MetaCyc, so a group may be only a fragment of its pathway.

1. Benzoate 1,2-dioxygenase, EC 1.14.12.10
   H+ + NADH + O2 + Benzoate -> NAD+ + Cis-1,2-Dihydroxycyclohexa-3,5-diene-1-carboxylate  (cytosol)

2. 1,2-dihydrodihydroxybenzoate dehydrogenase, EC 1.3.1.25
   NAD+ + Cis-1,2-Dihydroxycyclohexa-3,5-diene-1-carboxylate -> CO2 + NADH + Catechol  (cytosol)
   Genes: WP_085862714.1

3. Catechol 1,2-dioxygenase;, EC 1.13.11.1
   O2 + Catechol -> 2 H+ + Cis,cis-Muconate  (cytosol)

4. Muconate cycloisomerase, EC 5.5.1.1
   H+ + Cis,cis-Muconate <-> Mucolactone  (cytosol)

5. Mucolactone isomerase, EC 5.3.3.4
   Mucolactone <-> 5-Oxo-4,5-dihydrofuran-2-acetate  (cytosol)

6. 3-oxoadipate enol-lactone hydrolase, EC 3.1.1.24
   H2O + 5-Oxo-4,5-dihydrofuran-2-acetate -> H+ + 3-Oxoadipate  (cytosol)
   Genes: WP_085864757.1 or WP_085864760.1

7. 3-oxoadipate CoA-transferase, EC 2.8.3.6
   Succinyl-CoA + 3-Oxoadipate -> 3-Oxoadipyl-CoA + Succinate  (cytosol)

Genes: WP_085862714.1, WP_085864757.1, WP_085864760.1

Subsystem: Aromatic Compounds Degradation, B Ketoadipate pathway